A KEGG organism pathway
Organism: Dietzia cinnamea (Prokaryotes > Bacteria > Actinomycetota > Dietzia)
Projected from a reference pathway through KEGG orthologs, so not all of it need apply to this organism.
Only part of this genome's gene assignments is listed here.

Reaction sequence 1 (genes listed for only part of it)
Step 1: Pyruvate => (S)-2-Acetolactate. (S)-2-Acetolactate + CO2 <=> 2 Pyruvate (R00226, EC 2.2.1.6). Catalysed by acetolactate synthase I/III small subunit: ilvN (VYL96_09285).
Step 2: (S)-2-Acetolactate <=> 3-Hydroxy-3-methyl-2-oxobutanoic acid (R05071, EC 1.1.1.86). Catalysed by ketol-acid reductoisomerase: ilvC (VYL96_09280).
Step 3: 3-Hydroxy-3-methyl-2-oxobutanoic acid <=> (R)-2,3-Dihydroxy-3-methylbutanoate. (R)-2,3-Dihydroxy-3-methylbutanoate + NADP+ <=> 3-Hydroxy-3-methyl-2-oxobutanoic acid + NADPH + H+ (R04440, EC 1.1.1.86). Catalysed by ketol-acid reductoisomerase: ilvC.
* Alternative to steps 2-3: (S)-2-Acetolactate => (R)-2,3-Dihydroxy-3-methylbutanoate. (R)-2,3-Dihydroxy-3-methylbutanoate + NADP+ <=> (S)-2-Acetolactate + NADPH + H+ (R04439, EC 1.1.1.86). Catalysed by ketol-acid reductoisomerase: ilvC.
Step 4: (R)-2,3-Dihydroxy-3-methylbutanoate => 3-Methyl-2-oxobutanoic acid. (R)-2,3-Dihydroxy-3-methylbutanoate <=> 3-Methyl-2-oxobutanoic acid + H2O (R04441, EC 4.2.1.9). Catalysed by dihydroxy-acid dehydratase: ilvD (VYL96_09305), ilvD (VYL96_10000).
Step 5: 3-Methyl-2-oxobutanoic acid => L-Valine. Reaction R01214.
Step 6: New starting compound: 2-Oxobutanoate => (S)-2-Aceto-2-hydroxybutanoate. Pyruvate + 2-Oxobutanoate <=> (S)-2-Aceto-2-hydroxybutanoate + CO2 (R08648, EC 2.2.1.6). Catalysed by acetolactate synthase I/III small subunit: ilvN.
Step 7: (S)-2-Aceto-2-hydroxybutanoate <=> (R)-3-Hydroxy-3-methyl-2-oxopentanoate (R05069, EC 1.1.1.86). Catalysed by ketol-acid reductoisomerase: ilvC.
Step 8: (R)-3-Hydroxy-3-methyl-2-oxopentanoate <=> (R)-2,3-Dihydroxy-3-methylpentanoate. (R)-2,3-Dihydroxy-3-methylpentanoate + NADP+ <=> (R)-3-Hydroxy-3-methyl-2-oxopentanoate + NADPH + H+ (R05068, EC 1.1.1.86). Catalysed by ketol-acid reductoisomerase: ilvC.
Step 9: (R)-2,3-Dihydroxy-3-methylpentanoate => (S)-3-Methyl-2-oxopentanoic acid. (R)-2,3-Dihydroxy-3-methylpentanoate <=> (S)-3-Methyl-2-oxopentanoic acid + H2O (R05070, EC 4.2.1.9). Catalysed by dihydroxy-acid dehydratase: ilvD.
Step 10: (S)-3-Methyl-2-oxopentanoic acid => L-Isoleucine. Reaction R02199.

Reaction sequence 2 (genes listed for only part of it)
Step 1: 3-Methyl-2-oxobutanoic acid + Acetyl-CoA => alpha-Isopropylmalate. alpha-Isopropylmalate + CoA <=> Acetyl-CoA + 3-Methyl-2-oxobutanoic acid + H2O (R01213, EC 2.3.3.13). Catalysed by 2-isopropylmalate synthase: leuA (VYL96_02045).
Step 2: alpha-Isopropylmalate <=> (2R,3S)-3-Isopropylmalate. alpha-Isopropylmalate <=> 2-Isopropylmaleate + H2O (R03968, EC 4.2.1.33). Catalysed by 3-isopropylmalate/(R)-2-methylmalate dehydratase large subunit: leuC (VYL96_09175); 3-isopropylmalate/(R)-2-methylmalate dehydratase small subunit: leuD (VYL96_09170). Then: (2R,3S)-3-Isopropylmalate <=> 2-Isopropylmaleate + H2O (R04001, EC 4.2.1.33). Catalysed by 3-isopropylmalate/(R)-2-methylmalate dehydratase large subunit: leuC; 3-isopropylmalate/(R)-2-methylmalate dehydratase small subunit: leuD.
Step 3: (2R,3S)-3-Isopropylmalate => 4-Methyl-2-oxopentanoate. Reaction R04426 then R01652.

Further reactions
* L-Threonine => 2-Oxobutanoate. L-Threonine <=> 2-Oxobutanoate + Ammonia (R00996, EC 4.3.1.19). Catalysed by threonine dehydratase: ilvA (VYL96_06410).
* (R)-2-Methylmalate => 2-Methylmaleate. (R)-2-Methylmalate <=> 2-Methylmaleate + H2O (R03896, EC 4.2.1.35). Catalysed by 3-isopropylmalate/(R)-2-methylmalate dehydratase large subunit: leuC; 3-isopropylmalate/(R)-2-methylmalate dehydratase small subunit: leuD.
* 2-Methylmaleate => D-erythro-3-Methylmalate. 2-Methylmaleate + H2O <=> D-erythro-3-Methylmalate (R03898, EC 4.2.1.35). Catalysed by 3-isopropylmalate/(R)-2-methylmalate dehydratase large subunit: leuC; 3-isopropylmalate/(R)-2-methylmalate dehydratase small subunit: leuD.

This pathway is Valine, leucine and isoleucine biosynthesis - Dietzia cinnamea.
KEGG pathway dcd00290
Class: Metabolism > Amino acid metabolism

Modules complete in this genome
* Valine/isoleucine biosynthesis, pyruvate => valine / 2-oxobutanoate => isoleucine (M00019)
* Isoleucine biosynthesis, threonine => 2-oxobutanoate => isoleucine (M00570)
* Leucine biosynthesis, 2-oxoisovalerate => 2-oxoisocaproate (M00432)
